PlantSEED subsystem: Starch degradation

Organism: Coccomyxa subellipsoidea C-169. PlantSEED functional roles with their genes and reactions; genes were assigned by protein similarity to curated Arabidopsis enzymes.

Hexokinase (EC 2.7.1.1)
  genes: 24901, 35244
  ATP + beta-D-Glucose <=> ADP + H+ + beta-D-Glucose 6-phosphate
  ATP + MANNOSE <=> ADP + H+ + D-mannose-6-phosphate
  ATP + alpha-D-Galactose <=> ADP + H+ + D-Galactose 1-phosphate
  ATP + alpha-D-Glucose <=> ADP + H+ + alpha-D-Glucose 6-phosphate
  ATP + beta-D-Fructose <=> ADP + H+ + beta-D-Fructose 6-phosphate
1,4-alpha-glucan phosphorylase (EC 2.4.1.1)
  genes: 35194, 52379
  Phosphate => Glucose-1-phosphate
Phosphoglucomutase (EC 5.4.2.2)
  genes: 34730, 30193
  Glucose-1-phosphate <=> alpha-D-Glucose 6-phosphate
Beta-amylase (EC 3.2.1.2)
  genes: 21624, 20858, 27423
  H2O + CPD-13198 <=> Maltose + Amylopectin
  H2O => Maltose
  H2O => alpha-Maltose
  H2O + CPD-13198 <=> Maltose + Branched-Unphos-Amylopectin-Tails
Starch, water dikinase (EC 2.7.9.4)
  genes: 28229, 38436
  H2O + ATP + Starch <=> Phosphate + AMP + 6-Phosphogluco-Amylopectins
Phosphoglucan, water dikinase (EC 2.7.9.5)
  genes: 47226
  H2O + ATP + 6-Phosphogluco-Amylopectins <=> Phosphate + AMP + 6-Phosphoglc-3-Phosphoglc-Amylopectins
4-alpha-glucanotransferase (amylomaltase) (EC 2.4.1.25)
  genes: 28856, 47370
  alpha-D-Glucose + Long-linear-glucans <=> 2 Short-glucans
  D-Glucose => Amylotriose
Alpha-amylase (EC 3.2.1.1)
  genes: 28437
  H2O + Long-linear-glucans <=> Short-glucans
  H2O + Starch <=> Large-branched-glucans
Starch debranching enzyme, pullulanase (EC 3.2.1.142)
  genes: 15584
  H2O + Large-branched-glucans <=> Long-linear-glucans
Phosphoglucan phosphatase DSP4/SEX4 (EC 3.1.3.-)
  genes: 65149
  H2O + 6-Phosphogluco-Amylopectins <=> Phosphate + CPD-13198
Starch debranching enzyme, isoamylase (EC 3.2.1.68)
  genes: 27254, 25887, 65241
  H2O + Branched-Unphos-Amylopectin-Tails <=> Amylopectin + Linear-Malto-Oligosaccharides

Class: Carbohydrates

MetaCyc pathways covered: starch degradation II